Carbohydrate metabolism > starch metabolism > biosynthesis > starch synthase activities > starch synthase (SSII)
Pisum sativum, MapMan bin assignment (PLAZA 5.0)

Identifier: 3.2.2.4.2
Parent bin: Carbohydrate metabolism > starch metabolism > biosynthesis > starch synthase activities

Genes assigned to this bin (1):
- Psat1g073520
